Organism: Acinetobacter schindleri NIPH 900. Proteins placed by automatic annotation (unreviewed entries).

Sub-pathway: protoheme from protoporphyrin-IX
Step 1 of 1: protoporphyrin ferrochelatase (EC 4.98.1.1); coproporphyrin ferrochelatase (EC 4.99.1.9). Genes: hemH (F965_00937, N8Y2G2)
  heme b + 2 H(+) = protoporphyrin IX + Fe(2+) [RHEA:22584]
  Fe-coproporphyrin III + 2 H(+) = coproporphyrin III + Fe(2+) [RHEA:49572]

Pathway: protoheme biosynthesis (porphyrin-containing compound metabolism) in Acinetobacter schindleri NIPH 900.
